Lectin pathway of complement activation

Organism: Danio rerio
Source: Reactome R-DRE-166662; GO: complement activation, lectin pathway (GO:0001867)

Inferred computationally, by protein orthology, from the curated human pathway; names of forms and residue numbers follow that pathway's proteins.

Parent pathway: Creation of C4 and C2 activators

Evidence (PubMed): 22691502, 20375619, 15199963, 20673767, 15728497, 16948640, 9041627, 15653690, 15060079, 11532276, 10946292, 12396008, 10330290

Steps:

Reaction 1: CL-LK binds carbohydrates on target cell surface
Inputs: Bacterial mannose surface pattern [plasma membrane] + 4 Ca2+ [extracellular region] + CL-LK:MASP1 dimer:MASP2 dimer [extracellular region]
Outputs: CL-LK:MASP1 dimer:MASP2 dimer:Bacterial mannose surface pattern:4xCa2+ [plasma membrane]
Where:
  CL-LK:MASP1 dimer:MASP2 dimer = complex of CL-LK, MASP1 dimer, MASP2-1 dimer
  CL-LK = complex of 2 colec11, Ghost homologue of COLEC10
  MASP1 dimer = complex of 2 MASP1(20-699) (masp1)
  MASP2-1 dimer = complex of 2 Ghost homologue of MASP2-1
  CL-LK:MASP1 dimer:MASP2 dimer:Bacterial mannose surface pattern:4xCa2+ = complex of Bacterial mannose surface pattern, 4 Ca2+, CL-LK:MASP1 dimer:MASP2 dimer
Evidence (PubMed): 10224141, 24174618, 20956340, 17179669, 21258343, 26173080, 26489954, 27782323, 22475410, 25912189

Participating genes (2): colec11, masp1